Glycerophospholipid metabolism in Desulforamulus aeronauticus DSM 10349

Class: Membrane lipid metabolism. Proteins placed by automatic annotation (unreviewed entries).

Member: glycerol-3-phosphate dehydrogenase [NAD(P)(+)] (EC 1.1.1.94); glycerol-3-phosphate dehydrogenase (NAD(+)) (EC 1.1.1.8). Genes: gpsA (SAMN02745123_02003, A0A1M6SSV9)
  sn-glycerol 3-phosphate + NAD(+) = dihydroxyacetone phosphate + NADH + H(+) [RHEA:11092]
  sn-glycerol 3-phosphate + NADP(+) = dihydroxyacetone phosphate + NADPH + H(+) [RHEA:11096]
